Organism: Micrurus fulvius. Proteins placed by automatic annotation (unreviewed entries).

Other members. Genes: U3FBH9

Pathway: 5-phospho-alpha-D-ribose 1-diphosphate biosynthesis (metabolic intermediate biosynthesis) in Micrurus fulvius.
